Transport, Outer Membrane in Legionella jordanis BL 540
Subsystem of EMBL GEMs Legionella jordanis BL 540, a genome-scale metabolic model of Legionella jordanis BL 540. It holds 20 reactions and 5 genes.
The model file names no subsystems; reactions are grouped by the subsystem or pathway that their identifiers have in BiGG, VMH, KEGG or MetaCyc, so a group may be only a fragment of its pathway.

1. 4-Hydroxybenzoate transport (extracellular)
   4-Hydroxybenzoate [extracellular space] ⇌ 4-Hydroxybenzoate [periplasm]
   Genes: WP_058470346.1

2. Arsenate transporter (extracellular to periplasm)
   Arsenate [extracellular space] ⇌ Arsenate [periplasm]
   Genes: WP_058470346.1

3. Fatty acid (dodecanoate) transport via facilitated irreversible diffusion (extracellular to periplasm)
   Dodecanoate (n-C12:0) [extracellular space] → Dodecanoate (n-C12:0) [periplasm]
   Genes: WP_058470372.1

4. Guanine transport via diffusion (extracellular to periplasm)
   Guanine [extracellular space] ⇌ Guanine [periplasm]
   Genes: WP_058470346.1

5. Hexadecanoate transport via facilitated irreversible diffusion (extracellular to periplasm)
   Hexadecanoate (n-C16:0) [extracellular space] → Hexadecanoate (n-C16:0) [periplasm]
   Genes: WP_058470372.1

6. Hexadecenoate transport via facilitated irreversible diffusion (extracellular to periplasm)
   Hexadecenoate (n-C16:1) [extracellular space] → Hexadecenoate (n-C16:1) [periplasm]
   Genes: WP_058470372.1

7. 4-hydroxyphenylacetate transport via diffusion (extracellular to periplasm)
   4-Hydroxyphenylacetate [extracellular space] ⇌ 4-Hydroxyphenylacetate [periplasm]

8. Isobutyrate transport via diffusion (extracellular to periplasm)
   Isobutyrate [extracellular space] ⇌ Isobutyrate [periplasm]
   Genes: WP_058470346.1

9. KDO(2)-lipid IV A transport via vector (periplasm to extracellular)
   KDO(2)-lipid IV(A) [periplasm] → KDO(2)-lipid IV(A) [extracellular space]

10. Octadecanoate transport via facilitated irreversible diffusion (extracellular to periplasm)
   Octadecanoate (n-C18:0) [extracellular space] → Octadecanoate (n-C18:0) [periplasm]
   Genes: WP_058470372.1

11. Octadecenoate (n-C18:1) transport via facilitated irreversible diffusion (extracellular to periplasm)
   Octadecenoate (n-C18:1) [extracellular space] → Octadecenoate (n-C18:1) [periplasm]
   Genes: WP_058470372.1

12. Oxalate:Formate antiporter (extracellular to periplasm)
   Oxalate [extracellular space] ⇌ Oxalate [periplasm]
   Genes: WP_058470346.1

13. Toluene  outer membrane porin transport
   Toluene [extracellular space] ⇌ Toluene [periplasm]
   Genes: WP_058470346.1

14. Tetradecanoate transport via facilitated irreversible diffusion (extracellular to periplasm)
   Tetradecanoate (n-C14:0) [extracellular space] → Tetradecanoate (n-C14:0) [periplasm]
   Genes: WP_058470372.1

15. Tetradecenoate transport via facilitated irreversible diffusion (extracellular to periplasm)
   Tetradecenoate (n-C14:1) [extracellular space] → Tetradecenoate (n-C14:1) [periplasm]
   Genes: WP_058470372.1

16. Vanillate transport via diffusion  extracellular to periplasm
   Vanillate [extracellular space] ⇌ Vanillate [periplasm]

17. Novobiocin transport via diffusion (extracellular to periplasm)
   Novobiocin [extracellular space] ⇌ Novobiocin [periplasm]
   Genes: none (spontaneous)

18. Novobiocin transport via TolC system
   H+ [periplasm] + Novobiocin [periplasm] → H+ [cytosol] + Novobiocin [extracellular space]
   Genes: WP_058470035.1 and WP_058470487.1 and WP_058471958.1

19. Rifampin transport via diffusion (extracellular to periplasm)
   Rifampin [extracellular space] ⇌ Rifampin [periplasm]
   Genes: none (spontaneous)

20. Rifampin transport via TolC system
   H+ [periplasm] + Rifampin [periplasm] → H+ [cytosol] + Rifampin [extracellular space]
   Genes: WP_058470035.1 and WP_058470487.1 and WP_058471958.1

Genes: WP_058470346.1, WP_058470372.1, WP_058470035.1, WP_058470487.1, WP_058471958.1